UDP-D-apiose biosynthesis

Organism: Gossypium raimondii
Source: Plant Reactome R-GRA-5654894; GO: UDP-D-apiose biosynthetic process (GO:0033352)

Inferred computationally, by protein orthology, from the curated rice pathway; names of forms and residue numbers follow that pathway's proteins.

Part of: Carbohydrate metabolism

Steps:

Reaction 1: UDP-?-D-glucuronate [cytosol]->UDP-alpha-D-apiose [cytosol]
Inputs: UDP-?-D-glucuronate + H+
Outputs: UDP-alpha-D-apiose + CO2
Location: cytosol
Catalyst: Homologues of UDP-D-apiose/UDP-D-xylose synthase (LOC_Os01g73790), catalytic activity
Where:
  UDP-?-D-glucuronate = UDP-alpha-D-glucuronate(3-)
  Homologues of UDP-D-apiose/UDP-D-xylose synthase (LOC_Os01g73790) = any of LOC105770312, LOC105792339, LOC105799179, LOC105784324

Genes (4): LOC105770312, LOC105784324, LOC105792339, LOC105799179